Pathway: Mismatch repair - Flavobacterium channae
KEGG pathway fcb03430
Organism: Flavobacterium channae (Prokaryotes > Bacteria > Bacteroidota > Flavobacterium)
Derived from the reference map by orthology, which does not show that the pathway is active here.
Only part of this genome's gene assignments is listed here.
Class: Genetic Information Processing > Replication and repair

## Genes
* ligA (LOS89_04710): NAD-dependent DNA ligase LigA [K01972; EC 6.5.1.2]
* dnaE (LOS89_11660): DNA polymerase III subunit alpha [K02337; EC 2.7.7.7]
* dnaN (LOS89_08905): DNA polymerase III subunit beta [K02338; EC 2.7.7.7]
* holA (LOS89_07105): DNA polymerase III subunit delta [K02340; EC 2.7.7.7]
* LOS89_00100: DNA polymerase III subunit delta' [K02341; EC 2.7.7.7]
* LOS89_03805: 3'-5' exonuclease [K02342; EC 2.7.7.7]
* LOS89_04820: GIY-YIG nuclease family protein [K02342; EC 2.7.7.7]
* LOS89_06305: 3'-5' exonuclease [K02342; EC 2.7.7.7]
* dnaX (LOS89_05990): DNA polymerase III subunit gamma\/tau [K02343; EC 2.7.7.7]
* ssb (LOS89_01220): single-strand DNA-binding protein [K03111]
* ssb (LOS89_12475): single-strand DNA-binding protein [K03111]
* mutS (LOS89_11010): DNA mismatch repair protein MutS [K03555]
* mutL (LOS89_09725): DNA mismatch repair protein MutL [K03572]
* LOS89_07150: UvrD-helicase domain-containing protein [K03657; EC 5.6.2.4]
* recJ (LOS89_01035): single-stranded-DNA-specific exonuclease [K07462; EC 3.1.-.-]
